Dimethylallyl diphosphate biosynthesis in Mycolicibacterium mucogenicum DSM 44124

Class: Isoprenoid biosynthesis. Proteins placed by automatic annotation (unreviewed entries).

Sub-pathway: dimethylallyl diphosphate from (2E)-4-hydroxy-3-methylbutenyl diphosphate
Step 1 of 1: 4-hydroxy-3-methylbut-2-enyl diphosphate reductase (EC 1.17.7.4). Genes: ispH (C1S78_005440, A0A8E4RA49)
  dimethylallyl diphosphate + 2 oxidized [2Fe-2S]-[ferredoxin] + H2O = (2E)-4-hydroxy-3-methylbut-2-enyl diphosphate + 2 reduced [2Fe-2S]-[ferredoxin] + 2 H(+) [RHEA:24825]
  isopentenyl diphosphate + 2 oxidized [2Fe-2S]-[ferredoxin] + H2O = (2E)-4-hydroxy-3-methylbut-2-enyl diphosphate + 2 reduced [2Fe-2S]-[ferredoxin] + 2 H(+) [RHEA:24488]
